A KEGG organism pathway
Organism: Oceanithermus profundus (Prokaryotes > Bacteria > Deinococcota > Oceanithermus)
Projected from a reference pathway through KEGG orthologs, so not all of it need apply to this organism.

Interactions and regulation (reference wiring, genes placed by orthology)
* Ocepr_1529 [MMAB] activates Cob(II)alamin by binding.
* Cobamide coenzyme binds Ocepr_0501 [MMAA].

Genes
* Ocepr_1529: ATP:cob(I)alamin adenosyltransferase [K00798; EC 2.5.1.17]
* Ocepr_0501: LAO/AO transport system ATPase [K07588; EC 3.6.5.-]
* Ocepr_1445: methionine synthase (B12-dependent) [K00548; EC 2.1.1.13]

Name of this pathway: Cobalamin transport and metabolism - Oceanithermus profundus
KEGG pathway opr04980
Class: Organismal Systems > Digestive system
